Menaquinone biosynthesis in Segetibacter aerophilus

Class: Quinol/quinone metabolism. Proteins placed by automatic annotation (unreviewed entries).

Sub-pathway: menaquinol from 1,4-dihydroxy-2-naphthoate
Step 2 of 2: demethylmenaquinone methyltransferase (EC 2.1.1.163). Genes: menG (SAE01_30260, A0A512BEY9)
  a 2-demethylmenaquinol + S-adenosyl-L-methionine = a menaquinol + S-adenosyl-L-homocysteine + H(+) [RHEA:42640]

Not placed at a step:
Member: futalosine hydrolase (EC 3.2.2.26). Genes: mqnB (SAE01_17950, A0A512BBE8)
  futalosine + H2O = dehypoxanthine futalosine + hypoxanthine [RHEA:25904]
Member: aminodeoxyfutalosine synthase (EC 2.5.1.120). Genes: mqnE (SAE01_46240, A0A512BJJ0)
  3-[(1-carboxyvinyl)-oxy]benzoate + S-adenosyl-L-methionine + H2O = 6-amino-6-deoxyfutalosine + hydrogencarbonate + L-methionine + H(+) [RHEA:33075]
Member: 5,8-dihydroxy-2-naphthoate synthase (EC 4.1.99.29). Genes: mqnD (SAE01_17960, A0A512BBJ1)
  cyclic dehypoxanthinylfutalosinate = 1,4-dihydroxy-6-naphthoate + dihydroxyacetone [RHEA:33087]
Member: chorismate dehydratase (EC 4.2.1.151). Genes: mqnA (SAE01_34880, A0A512BGA2)
  chorismate = 3-[(1-carboxyvinyl)-oxy]benzoate + H2O [RHEA:40051]
